One subsystem of EMBL GEMs Tepidiphilus margaritifer DSM 15129, a genome-scale metabolic model of Tepidiphilus margaritifer DSM 15129: 6 reactions and 5 genes.
The model file names no subsystems; reactions are grouped by the subsystem or pathway that their identifiers have in BiGG, VMH, KEGG or MetaCyc, so a group may be only a fragment of its pathway.

1. Lysine oxygenase, EC 1.13.12.2
   L-Lysine + O2 => CO2 + H+ + H2O + 5-Aminopentanamide  (cytosol)

2. APENTAMAH, EC 3.5.1.30
   H2O + 5-Aminopentanamide => 5-Aminopentanoate + Ammonia  (cytosol)

3. 5-aminopentanoate:2-oxoglutarate aminotransferase, EC 2.6.1.48
   2-Oxoglutarate + 5-Aminopentanoate <=> L-Glutamate + 5-Oxopentanoate  (cytosol)
   Genes: WP_028875366.1

4. Glutarate-semialdehyde:NAD+ oxidoreductase, EC 1.2.1.20
   H2O + NAD+ + 5-Oxopentanoate => 2 H+ + NADH + Glutarate  (cytosol)
   Genes: WP_028874475.1 or WP_028875360.1

5. Glutaryl-CoA synthetase, EC 6.2.1.6
   ATP + CoA + Glutarate => ADP + Phosphate + Glutaryl-CoA  (cytosol)
   Genes: WP_028874120.1

6. Glutaryl-CoA dehydrogenase (citosol), EC 1.3.99.7
   FAD + H+ + Glutaryl-CoA => Crotonoyl-CoA + CO2 + FADH2  (cytosol)
   Genes: WP_028875368.1

Genes: WP_028875366.1, WP_028874120.1, WP_028875368.1, WP_028874475.1, WP_028875360.1

Subsystem: Lysine metabolism